Coenzyme A biosynthesis in Streptomyces showdoensis

Class: Cofactor biosynthesis. Proteins placed by automatic annotation (unreviewed entries).

Sub-pathway: CoA from (R)-pantothenate
Step 1 of 5: pantothenate kinase (EC 2.7.1.33). Genes: coaX (VO63_33695, A0A2P2GDI8), coaA (VO63_14990, A0A2P2GNK9)
  (R)-pantothenate + ATP = (R)-4'-phosphopantothenate + ADP + H(+) [RHEA:16373]
Step 3 of 5: phosphopantothenoylcysteine decarboxylase (EC 4.1.1.36); phosphopantothenate--cysteine ligase (CTP) (EC 6.3.2.5). Genes: coaBC (VO63_10795, A0A2P2GQQ7)
  N-[(R)-4-phosphopantothenoyl]-L-cysteine + H(+) = (R)-4'-phosphopantetheine + CO2 [RHEA:16793]
  (R)-4'-phosphopantothenate + L-cysteine + CTP = N-[(R)-4-phosphopantothenoyl]-L-cysteine + CMP + diphosphate + H(+) [RHEA:19397]
Step 4 of 5: pantetheine-phosphate adenylyltransferase (EC 2.7.7.3). Genes: coaD (VO63_00660, A0A2P2GXW5)
  (R)-4'-phosphopantetheine + ATP + H(+) = 3'-dephospho-CoA + diphosphate [RHEA:19801]
Step 5 of 5: dephospho-CoA kinase (EC 2.7.1.24). Genes: coaE (VO63_08955, A0A2P2GRZ5)
  3'-dephospho-CoA + ATP = ADP + CoA + H(+) [RHEA:18245]
